# Fatty acid elongation - Melitaea cinxia (Glanville fritillary)
KEGG pathway mcix00062
Organism: Melitaea cinxia (Glanville fritillary) (Eukaryotes > Animals > Insects > Lepidoptera)
Genes are placed on KEGG's reference pathway by orthology. The organism may not use every step.
Class: Metabolism > Lipid metabolism

## Fatty acid elongation in mitochondria (module M00085, complete in this genome)
(1) Acyl-CoA + Acetyl-CoA => 3-Oxoacyl-CoA. Acyl-CoA + Acetyl-CoA <=> CoA + 3-Oxoacyl-CoA (R00391, EC 2.3.1.16). Catalysed by acetyl-CoA acyltransferase 2: yip2 (123661630), 123661631, 123661632; acetyl-CoA acyltransferase: Mtpbeta (123665715).
(2) 3-Oxoacyl-CoA <=> (3S)-3-Hydroxyacyl-CoA. (3S)-3-Hydroxyacyl-CoA + NAD+ <=> 3-Oxoacyl-CoA + NADH + H+ (R01778, EC 1.1.1.211, 1.1.1.35). Catalysed by 3-hydroxyacyl-CoA dehydrogenase: 3HCD (123660265), 123660278; enoyl-CoA hydratase / long-chain 3-hydroxyacyl-CoA dehydrogenase: Mtpalpha (123669487).
(3) (3S)-3-Hydroxyacyl-CoA <=> trans-2,3-Dehydroacyl-CoA. (3S)-3-Hydroxyacyl-CoA <=> trans-2,3-Dehydroacyl-CoA + H2O (R02685, EC 4.2.1.17). Catalysed by enoyl-CoA hydratase: Echs1 (123657113); enoyl-CoA hydratase / long-chain 3-hydroxyacyl-CoA dehydrogenase: Mtpalpha.
(4) trans-2,3-Dehydroacyl-CoA => Acyl-CoA. Acyl-CoA + NADP+ <=> trans-2,3-Dehydroacyl-CoA + NADPH + H+ (R07162, EC 1.3.1.38). Catalysed by mitochondrial enoyl-[acyl-carrier protein] reductase / trans-2-enoyl-CoA reductase: 123660273.
(5) From the substrate of step 1: Butanoyl-CoA + Acetyl-CoA => 3-Oxohexanoyl-CoA. Acetyl-CoA + Butanoyl-CoA <=> CoA + 3-Oxohexanoyl-CoA (R01177, EC 2.3.1.16). Catalysed by acetyl-CoA acyltransferase 2: yip2, 123661631, 123661632; acetyl-CoA acyltransferase: Mtpbeta.
(6) 3-Oxohexanoyl-CoA <=> (S)-Hydroxyhexanoyl-CoA. (S)-Hydroxyhexanoyl-CoA + NAD+ <=> 3-Oxohexanoyl-CoA + NADH + H+ (R04748, EC 1.1.1.211, 1.1.1.35). Catalysed by 3-hydroxyacyl-CoA dehydrogenase: 3HCD, 123660278; enoyl-CoA hydratase / long-chain 3-hydroxyacyl-CoA dehydrogenase: Mtpalpha.
(7) (S)-Hydroxyhexanoyl-CoA <=> trans-Hex-2-enoyl-CoA. (S)-Hydroxyhexanoyl-CoA <=> trans-Hex-2-enoyl-CoA + H2O (R04749, EC 4.2.1.17). Catalysed by enoyl-CoA hydratase: Echs1; enoyl-CoA hydratase / long-chain 3-hydroxyacyl-CoA dehydrogenase: Mtpalpha.
(8) trans-Hex-2-enoyl-CoA => Hexanoyl-CoA. trans-Hex-2-enoyl-CoA + NADPH + H+ <=> Hexanoyl-CoA + NADP+ (R06985, EC 1.3.1.38). Catalysed by mitochondrial enoyl-[acyl-carrier protein] reductase / trans-2-enoyl-CoA reductase: 123660273.
(9) Hexanoyl-CoA + Acetyl-CoA => 3-Oxooctanoyl-CoA. Hexanoyl-CoA + Acetyl-CoA <=> CoA + 3-Oxooctanoyl-CoA (R04747, EC 2.3.1.16). Catalysed by acetyl-CoA acyltransferase 2: yip2, 123661631, 123661632; acetyl-CoA acyltransferase: Mtpbeta.
(10) 3-Oxooctanoyl-CoA <=> (S)-3-Hydroxyoctanoyl-CoA. (S)-3-Hydroxyoctanoyl-CoA + NAD+ <=> 3-Oxooctanoyl-CoA + NADH + H+ (R04745, EC 1.1.1.211, 1.1.1.35). Catalysed by 3-hydroxyacyl-CoA dehydrogenase: 3HCD, 123660278; enoyl-CoA hydratase / long-chain 3-hydroxyacyl-CoA dehydrogenase: Mtpalpha.
(11) (S)-3-Hydroxyoctanoyl-CoA <=> trans-Oct-2-enoyl-CoA. (S)-3-Hydroxyoctanoyl-CoA <=> trans-Oct-2-enoyl-CoA + H2O (R04746, EC 4.2.1.17). Catalysed by enoyl-CoA hydratase: Echs1; enoyl-CoA hydratase / long-chain 3-hydroxyacyl-CoA dehydrogenase: Mtpalpha.
(12) trans-Oct-2-enoyl-CoA => Octanoyl-CoA. Octanoyl-CoA + NADP+ <=> trans-Oct-2-enoyl-CoA + NADPH + H+ (R03776, EC 1.3.1.38). Catalysed by mitochondrial enoyl-[acyl-carrier protein] reductase / trans-2-enoyl-CoA reductase: 123660273.
(13) Octanoyl-CoA + Acetyl-CoA => 3-Oxodecanoyl-CoA. Octanoyl-CoA + Acetyl-CoA <=> CoA + 3-Oxodecanoyl-CoA (R03778, EC 2.3.1.16). Catalysed by acetyl-CoA acyltransferase 2: yip2, 123661631, 123661632; acetyl-CoA acyltransferase: Mtpbeta.
(14) 3-Oxodecanoyl-CoA <=> (S)-Hydroxydecanoyl-CoA. (S)-Hydroxydecanoyl-CoA + NAD+ <=> 3-Oxodecanoyl-CoA + NADH + H+ (R04743, EC 1.1.1.211, 1.1.1.35). Catalysed by 3-hydroxyacyl-CoA dehydrogenase: 3HCD, 123660278; enoyl-CoA hydratase / long-chain 3-hydroxyacyl-CoA dehydrogenase: Mtpalpha.
(15) (S)-Hydroxydecanoyl-CoA <=> trans-Dec-2-enoyl-CoA. (S)-Hydroxydecanoyl-CoA <=> trans-Dec-2-enoyl-CoA + H2O (R04744, EC 4.2.1.17). Catalysed by enoyl-CoA hydratase: Echs1; enoyl-CoA hydratase / long-chain 3-hydroxyacyl-CoA dehydrogenase: Mtpalpha.
(16) trans-Dec-2-enoyl-CoA => Decanoyl-CoA. Decanoyl-CoA + NADP+ <=> trans-Dec-2-enoyl-CoA + NADPH + H+ (R04753, EC 1.3.1.38). Catalysed by mitochondrial enoyl-[acyl-carrier protein] reductase / trans-2-enoyl-CoA reductase: 123660273.
(17) Decanoyl-CoA + Acetyl-CoA => 3-Oxododecanoyl-CoA. Decanoyl-CoA + Acetyl-CoA <=> CoA + 3-Oxododecanoyl-CoA (R04742, EC 2.3.1.16). Catalysed by acetyl-CoA acyltransferase 2: yip2, 123661631, 123661632; acetyl-CoA acyltransferase: Mtpbeta.
(18) 3-Oxododecanoyl-CoA <=> (S)-3-Hydroxydodecanoyl-CoA. (S)-3-Hydroxydodecanoyl-CoA + NAD+ <=> 3-Oxododecanoyl-CoA + NADH + H+ (R04741, EC 1.1.1.211, 1.1.1.35). Catalysed by 3-hydroxyacyl-CoA dehydrogenase: 3HCD, 123660278; enoyl-CoA hydratase / long-chain 3-hydroxyacyl-CoA dehydrogenase: Mtpalpha.
(19) (S)-3-Hydroxydodecanoyl-CoA <=> 2-trans-Dodecenoyl-CoA. (S)-3-Hydroxydodecanoyl-CoA <=> 2-trans-Dodecenoyl-CoA + H2O (R04170, EC 4.2.1.17). Catalysed by enoyl-CoA hydratase: Echs1; enoyl-CoA hydratase / long-chain 3-hydroxyacyl-CoA dehydrogenase: Mtpalpha.
(20) 2-trans-Dodecenoyl-CoA => Lauroyl-CoA. Lauroyl-CoA + NADP+ <=> 2-trans-Dodecenoyl-CoA + NADPH + H+ (R03856, EC 1.3.1.38). Catalysed by mitochondrial enoyl-[acyl-carrier protein] reductase / trans-2-enoyl-CoA reductase: 123660273.
(21) Lauroyl-CoA + Acetyl-CoA => 3-Oxotetradecanoyl-CoA. Lauroyl-CoA + Acetyl-CoA <=> CoA + 3-Oxotetradecanoyl-CoA (R03858, EC 2.3.1.16). Catalysed by acetyl-CoA acyltransferase 2: yip2, 123661631, 123661632; acetyl-CoA acyltransferase: Mtpbeta.
(22) 3-Oxotetradecanoyl-CoA <=> (S)-3-Hydroxytetradecanoyl-CoA. (S)-3-Hydroxytetradecanoyl-CoA + NAD+ <=> 3-Oxotetradecanoyl-CoA + NADH (R04739, EC 1.1.1.211, 1.1.1.35). Catalysed by 3-hydroxyacyl-CoA dehydrogenase: 3HCD, 123660278; enoyl-CoA hydratase / long-chain 3-hydroxyacyl-CoA dehydrogenase: Mtpalpha.
(23) (S)-3-Hydroxytetradecanoyl-CoA <=> trans-Tetradec-2-enoyl-CoA. (S)-3-Hydroxytetradecanoyl-CoA <=> trans-Tetradec-2-enoyl-CoA + H2O (R04740, EC 4.2.1.17). Catalysed by enoyl-CoA hydratase: Echs1; enoyl-CoA hydratase / long-chain 3-hydroxyacyl-CoA dehydrogenase: Mtpalpha.
(24) trans-Tetradec-2-enoyl-CoA => Tetradecanoyl-CoA. Tetradecanoyl-CoA + NADP+ <=> trans-Tetradec-2-enoyl-CoA + NADPH + H+ (R03989, EC 1.3.1.38). Catalysed by mitochondrial enoyl-[acyl-carrier protein] reductase / trans-2-enoyl-CoA reductase: 123660273.
(25) Tetradecanoyl-CoA + Acetyl-CoA => 3-Oxopalmitoyl-CoA. Tetradecanoyl-CoA + Acetyl-CoA <=> CoA + 3-Oxopalmitoyl-CoA (R03991, EC 2.3.1.16). Catalysed by acetyl-CoA acyltransferase 2: yip2, 123661631, 123661632; acetyl-CoA acyltransferase: Mtpbeta.
(26) 3-Oxopalmitoyl-CoA <=> (S)-3-Hydroxyhexadecanoyl-CoA. (S)-3-Hydroxyhexadecanoyl-CoA + NAD+ <=> 3-Oxopalmitoyl-CoA + NADH + H+ (R04737, EC 1.1.1.211, 1.1.1.35). Catalysed by 3-hydroxyacyl-CoA dehydrogenase: 3HCD, 123660278; enoyl-CoA hydratase / long-chain 3-hydroxyacyl-CoA dehydrogenase: Mtpalpha.
(27) (S)-3-Hydroxyhexadecanoyl-CoA <=> trans-Hexadec-2-enoyl-CoA. (S)-3-Hydroxyhexadecanoyl-CoA <=> trans-Hexadec-2-enoyl-CoA + H2O (R04738, EC 4.2.1.17). Catalysed by enoyl-CoA hydratase: Echs1; enoyl-CoA hydratase / long-chain 3-hydroxyacyl-CoA dehydrogenase: Mtpalpha.
(28) trans-Hexadec-2-enoyl-CoA => Palmitoyl-CoA. Palmitoyl-CoA + NADP+ <=> trans-Hexadec-2-enoyl-CoA + NADPH + H+ (R01278, EC 1.3.1.38). Catalysed by mitochondrial enoyl-[acyl-carrier protein] reductase / trans-2-enoyl-CoA reductase: 123660273.

## Further reactions
  Palmitoyl-CoA => Hexadecanoic acid. Palmitoyl-CoA + H2O <=> CoA + Hexadecanoic acid (R01274, EC 3.1.2.22). Catalysed by palmitoyl-protein thioesterase: Ppt1 (123659993), Ppt2 (123669032).
  Malonyl-CoA + Very-long-chain acyl-CoA => Very-long-chain 3-oxoacyl-CoA. Very-long-chain acyl-CoA + Malonyl-CoA <=> Very-long-chain 3-oxoacyl-CoA + CO2 + CoA (R10825, EC 2.3.1.199). Catalysed by elongation of very long chain fatty acids protein 6: Baldspot (123654183); elongation of very long chain fatty acids protein 4: 123670444; elongation of very long chain fatty acids protein 7: 123654280, 123654281, Elovl7 (123654283), sit (123654428), 123654429, 123654786, 123654793, 123661227.
  Very-long-chain 3-oxoacyl-CoA => Very-long-chain (3R)-3-hydroxyacyl-CoA. Very-long-chain (3R)-3-hydroxyacyl-CoA + NADP+ <=> Very-long-chain 3-oxoacyl-CoA + NADPH + H+ (R10826, EC 1.1.1.330). Catalysed by 17beta-estradiol 17-dehydrogenase / very-long-chain 3-oxoacyl-CoA reductase: spidey (123663421).
  Very-long-chain (3R)-3-hydroxyacyl-CoA => Very-long-chain trans-2,3-dehydroacyl-CoA. Very-long-chain (3R)-3-hydroxyacyl-CoA <=> Very-long-chain trans-2,3-dehydroacyl-CoA + H2O (R10827, EC 4.2.1.134). Catalysed by very-long-chain (3R)-3-hydroxyacyl-CoA dehydratase: Hacd2 (123659150), Hacd1 (123660458).
  Very-long-chain trans-2,3-dehydroacyl-CoA => Long-chain acyl-CoA. Very-long-chain acyl-CoA + NADP+ <=> Very-long-chain trans-2,3-dehydroacyl-CoA + NADPH + H+ (R10828, EC 1.3.1.93). Catalysed by very-long-chain enoyl-CoA reductase: Sc2 (123669585).

## Modules complete in this genome
  Fatty acid elongation in endoplasmic reticulum (M00415)
  Fatty acid elongation in mitochondria (M00085)
